Pathway: RNA polymerase - Methylosinus sp. C49
KEGG pathway mecq03020
Organism: Methylosinus sp. C49 (Prokaryotes > Bacteria > Alphaproteobacteria > Methylosinus)
Derived from the reference map by orthology, which does not show that the pathway is active here.
Class: Genetic Information Processing > Transcription

Genes
  rpoB (MSC49_03730): DNA-directed RNA polymerase subunit beta [K03043; EC 2.7.7.6]
  rpoC (MSC49_03720): DNA-directed RNA polymerase subunit beta' [K03046; EC 2.7.7.6]
  rpoA (MSC49_06870): DNA-directed RNA polymerase subunit alpha [K03040; EC 2.7.7.6]
  rpoZ (MSC49_02180): DNA-directed RNA polymerase subunit omega [K03060; EC 2.7.7.6]
